A KEGG organism pathway
Organism: Paenibacillus terrae (Prokaryotes > Bacteria > Bacilli > Paenibacillus)
The steps and any description are KEGG's general ones. This genome's genes are matched to them by orthology.

Reactions
* L-Methionine => S-Adenosyl-L-methionine. Orthophosphate + Diphosphate + S-Adenosyl-L-methionine <=> ATP + L-Methionine + H2O (R00177, EC 2.5.1.6). Catalysed by S-adenosylmethionine synthetase: HPL003_04630.
* cis-beta-D-Glucosyl-2-hydroxycinnamate => cis-2-Hydroxycinnamate. cis-beta-D-Glucosyl-2-hydroxycinnamate + H2O <=> cis-2-Hydroxycinnamate + D-Glucose (R04998, EC 3.2.1.21). Catalysed by beta-glucosidase: HPL003_12510, HPL003_13590, HPL003_21835, HPL003_05370, HPL003_03375, HPL003_09190; beta-glucosidase: HPL003_02950, HPL003_00225.
* 3-Dehydroshikimate => 3,5-Dehydroshikimate. 3-Dehydroshikimate + NADP+ <=> 3,5-Dehydroshikimate + NADPH + H+ (R12885, EC 1.1.1.25). Catalysed by shikimate dehydrogenase: HPL003_25755.

This pathway is Biosynthesis of various plant secondary metabolites - Paenibacillus terrae.
KEGG pathway pta00999
Class: Metabolism > Biosynthesis of other secondary metabolites
